A KEGG organism pathway
Organism: Agromyces mangrovi Wang et al. 2018 (Prokaryotes > Bacteria > Actinomycetota > Agromyces)
The steps and any description are KEGG's general ones. This genome's genes are matched to them by orthology.

Reaction sequence 1:
1) Acetyl-CoA + Oxaloacetate <=> Citrate. Citrate + CoA <=> Acetyl-CoA + H2O + Oxaloacetate (R00351, EC 2.3.3.1, 2.3.3.5). Catalysed by citrate synthase: gltA (GCM10025877_03500); 2-methylcitrate synthase: GCM10025877_17880, GCM10025877_29100.
2) Citrate <=> cis-Aconitate. Citrate <=> cis-Aconitate + H2O (R01325, EC 4.2.1.3). Catalysed by aconitate hydratase A / 2-methylisocitrate dehydratase: GCM10025877_00620.
3) cis-Aconitate <=> Isocitrate. Isocitrate <=> cis-Aconitate + H2O (R01900, EC 4.2.1.3). Catalysed by aconitate hydratase A / 2-methylisocitrate dehydratase: GCM10025877_00620.
4) Isocitrate => Glyoxylate. Isocitrate <=> Succinate + Glyoxylate (R00479, EC 4.1.3.1). Catalysed by isocitrate/methylisocitrate lyase: aceA (GCM10025877_21070).
5) Acetyl-CoA + Glyoxylate <=> (S)-Malate. (S)-Malate + CoA <=> Acetyl-CoA + H2O + Glyoxylate (R00472, EC 2.3.3.9). Catalysed by malate synthase: aceB (GCM10025877_21080).
6) (S)-Malate <=> Oxaloacetate. (S)-Malate + NAD+ <=> Oxaloacetate + NADH + H+ (R00342, EC 1.1.1.37). Catalysed by malate dehydrogenase: mdh (GCM10025877_09260).

Further reactions:
- Acetyl-CoA => Acetoacetyl-CoA. 2 Acetyl-CoA <=> CoA + Acetoacetyl-CoA (R00238, EC 2.3.1.9). Catalysed by acetyl-CoA C-acetyltransferase: atoB_1 (GCM10025877_12510), GCM10025877_23130, GCM10025877_28710, atoB_2 (GCM10025877_29050).
- Propanoyl-CoA => (S)-Methylmalonyl-CoA. ATP + Propanoyl-CoA + HCO3- <=> ADP + Orthophosphate + (S)-Methylmalonyl-CoA (R01859, EC 6.4.1.3). Catalysed by propionyl-CoA carboxylase beta subunit: GCM10025877_27020; acetyl-CoA/propionyl-CoA/long-chain acyl-CoA carboxylase, biotin carboxylase, biotin carboxyl carrier protein: GCM10025877_26950.
- 2-Phosphoglycolate => Glycolate. 2-Phosphoglycolate + H2O <=> Glycolate + Orthophosphate (R01334, EC 3.1.3.18). Catalysed by phosphoglycolate phosphatase: GCM10025877_16590.
- Glycolate + Oxygen <=> Glyoxylate + Hydrogen peroxide (R00475, EC 1.1.3.15). Catalysed by glycolate dehydrogenase FAD-linked subunit: dld (GCM10025877_10880), GCM10025877_29440.
- Hydrogen peroxide => Oxygen. 2 Hydrogen peroxide <=> Oxygen + 2 H2O (R00009, EC 1.11.1.6). Catalysed by catalase: GCM10025877_19280.
- Glyoxylate + L-Glutamate => 2-Oxoglutarate + Glycine. Glycine + 2-Oxoglutarate <=> Glyoxylate + L-Glutamate (R00372, EC 2.6.1.-). Catalysed by 2-aminoadipate transaminase: avtA (GCM10025877_15680).
- Glyoxylate => Glycine. L-Alanine + Glyoxylate <=> Pyruvate + Glycine (R00369, EC 2.6.1.-). Catalysed by 2-aminoadipate transaminase: avtA.
- Glycine => L-Serine. 5,10-Methylenetetrahydrofolate + Glycine + H2O <=> Tetrahydrofolate + L-Serine (R00945, EC 2.1.2.1). Catalysed by glycine hydroxymethyltransferase: glyA (GCM10025877_06880).
- Glycine => Ammonia. Glycine + Tetrahydrofolate + NAD+ <=> 5,10-Methylenetetrahydrofolate + Ammonia + CO2 + NADH + H+ (R01221, EC 1.4.1.27). Catalysed by glycine cleavage system P protein (glycine dehydrogenase): gcvP (GCM10025877_03720); dihydrolipoyl dehydrogenase: pdhD (GCM10025877_32530); glycine cleavage system T protein (aminomethyltransferase): gcvT (GCM10025877_03740); glycine cleavage system H protein: gcvH (GCM10025877_03730).
- 2-Oxoglutarate + Glyoxylate => 2-Hydroxy-3-oxoadipate. 2-Hydroxy-3-oxoadipate + CO2 <=> 2-Oxoglutarate + Glyoxylate (R00474, EC 2.2.1.5). Catalysed by multifunctional 2-oxoglutarate metabolism enzyme: kgd (GCM10025877_27790).
- Glycolate => Glyoxylate. Glycolate + Acceptor <=> Glyoxylate + Reduced acceptor (R00476, EC 1.1.99.14). Catalysed by glycolate dehydrogenase FAD-linked subunit: dld, GCM10025877_29440.
- L-Glutamate => L-Glutamine. ATP + L-Glutamate + Ammonia <=> ADP + Orthophosphate + L-Glutamine (R00253, EC 6.3.1.2). Catalysed by glutamine synthetase: GCM10025877_10790, GCM10025877_32440, GCM10025877_32460.
- D-Glycerate => 2-Phospho-D-glycerate. D-Glycerate + ATP <=> 2-Phospho-D-glycerate + ADP (R08572, EC 2.7.1.165). Catalysed by glycerate 2-kinase: GCM10025877_25540.
- Acetate => Acetyl-CoA. ATP + Acetate + CoA <=> AMP + Diphosphate + Acetyl-CoA (R00235, EC 6.2.1.1). Catalysed by acetyl-CoA synthetase: acs (GCM10025877_13870), acsA (GCM10025877_26300).
- 4-Hydroxy-2-oxoglutarate <=> Pyruvate + Glyoxylate (R00470, EC 4.1.3.42). Catalysed by 2-dehydro-3-deoxyphosphogluconate aldolase / (4S)-4-hydroxy-2-oxoglutarate aldolase: eda (GCM10025877_10230).
- N-Formylderivatives => Formate. 10-Formyltetrahydrofolate + H2O <=> Formate + Tetrahydrofolate (R00944, EC 3.5.1.10). Catalysed by formyltetrahydrofolate deformylase: purU (GCM10025877_06930).

Name of this pathway: Glyoxylate and dicarboxylate metabolism - Agromyces mangrovi Wang et al. 2018
KEGG pathway amav00630
Class: Metabolism > Carbohydrate metabolism

Modules complete in this genome:
- Glyoxylate cycle (M00012)
- Glycine cleavage system (M00621)
